Organism: Prunus persica
Source: PpersicaCyc enzyme list, placed on PMN pathways by enzyme name (computationally predicted pathway/genome database)

Reaction steps:
1. glycine + a [glycine-cleavage complex H protein] N6-[(R)-lipoyl]-L-lysine + H+ <=> a [glycine-cleavage complex H protein] N6-aminomethyldihydrolipoyl-L-lysine + CO2 (EC 1.4.4.2)
   enzyme: glycine decarboxylase, encoded by Prupe.1G412100, Prupe.3G186700, Prupe.4G112700
   follows step 3
2. a [glycine-cleavage complex H protein] N6-aminomethyldihydrolipoyl-L-lysine + a tetrahydrofolate <=> a [glycine-cleavage complex H protein] N6-dihydrolipoyl-L-lysine + a 5,10-methylenetetrahydrofolate + ammonium (EC 2.1.2.10)
   enzyme: aminomethyltransferase, encoded by Prupe.1G571400, Prupe.3G186700, Prupe.4G018500, Prupe.4G112700
3. a [glycine-cleavage complex H protein] N6-dihydrolipoyl-L-lysine + NAD+ <=> a [glycine-cleavage complex H protein] N6-[(R)-lipoyl]-L-lysine + NADH + H+ (EC 1.8.1.4)
   enzyme: H-Gcv-protein-(dihydrolipoyl)lysine:NAD+ oxidoreductase, encoded by Prupe.3G186700, Prupe.4G112700

Genes (5): Prupe.1G412100, Prupe.3G186700, Prupe.4G112700, Prupe.1G571400, Prupe.4G018500

This is the pathway glycine cleavage

Identifier: GLYCLEAV-PWY
Synonyms: glycine cleavage system; glycine decarboxylase complex; gcv system; glycine cleavage complex
Pathway class: Glycine Degradation
Evidence in the reference record: experimental

Summary (from the reference record of this pathway):
General Background 2-oxo acid dehydrogenase complexes convert 2-oxo acids to the corresponding acyl-CoA derivatives and produce NADH and CO2 in an irreversible reaction. Five members of this family are known at present, including the pyruvate dehydrogenase complex (PDHC), the 2-oxoglutarate dehydrogenase complex (OGDHC), the branched-chain α-keto acid dehydrogenase complex (BCDHC), the glycine cleavage complex (GDHC - this pathway), and the acetoin dehydrogenase complex (ADHC). They all function at strategic points in (usually aerobic) catabolic pathways and are subject to stringent control [PMID 9655933]. With the exception of GDHC, the 2-oxo acid dehydrogenase complexes share a common structure. They consist of three main components, namely a 2-oxo acid dehydrogenase (E1), a dihydrolipoamide acyltransferase (E2), and dihydrolipoamide dehydrogenase (E3). In Gram-positive bacteria and mitochondria, the E1 component is a heterodimer composed of two subunits, while in Gram-negative bacteria it is made of a single type of subunit. In all cases described so far, many copies of each subunit assemble to form the full complex. For example, the Escherichia coli K-12 pyruvate dehydrogenase comprises 24, 24, and 12 units of the E1, E2, and E3 components, respectively. The core of the complex is made of either 24 (Gram-negative bacteria) or 60 (mitochondria) E2 units, which contain the lipoyl active site in the form of lipoyllysine, as well as binding sites for the other two subunits. E1, which contains a thiamine diphosphate cofactor, catalyzes the binding of the 2-oxo acid to the lipoyl group of E2, which then transfers an acyl group (the nature of the acyl group depends on the particular enzyme) to coenzyme A, forming an acyl-CoA. During this transfer, the lipoyl group is reduced to dihydrolipoyl. E3 then transfers the protons to NAD, forming NADH and restoring the dihydrolipoyllysine group back to lipoyllysine. Cryoelectron microscopy of PDHC from Geobacillus stearothermophilus [PMID 12411477] and ox kidney [PMID 11752427] has revealed that the E2 inner core is surrounded by an outer shell of E1 and E3 components, with the lipoyl domains confined to the annular space between them where they must make successive journeys between the three types of active sites (E1-E3), which are physically far apart [PMID 12795594]. About This Pathway In eukaryotes the mitochondrial glycine cleavage complex (glycine decarboxylase complex) is a loosely-associated multienzyme complex that catalyzes the oxidative cleavage of glycine to carbon dioxide, ammonia, and a methylene group, in a multistep reaction (in [PMID 15791207]). The methylene group, carried by 5,10-methylenetetrahydropteroyl mono-L-glutamate, enters cellular one-carbon metabolism. In mammals, it is the primary pathway for glycine catabolism [PMID 6402507]. The glycine cleavage complex is composed of four different proteins: the P-protein (EC 1.4.4.2, glycine dehydrogenase (aminomethyl-transferring)); the T-protein (EC 2.1.2.10, aminomethyltransferase); the L-protein (EC 1.8.1.4, dihydrolipoyl dehydrogenase); and the H-protein (lipoyl-carrier protein, a non-enzyme that contains a lipoyl group that interacts successively with the three other components of the complex during the enzymatic reactions. The L-protein (also known as the E3 component) also participates in the pyruvate decarboxylation to acetyl CoA, the 2-oxoglutarate decarboxylation to succinyl-CoA, and the 2-oxoisovalerate decarboxylation to isobutanoyl-CoA multienzyme systems. In plants, this complex is known as the glycine decarboxylase complex and functions in photorespiration. Its components from the mitochondria of Pisum sativum (pea) leaf have been extensively studied [PMID 3080433] and reviewed in [PMID 11286922]. In vertebrates, the components of the glycine cleavage complex from Gallus gallus (chicken) have been well studied [PMID 1993704, 1526969, 1993703]. The glycine cleavage complex is also present in bacteria as shown here for the Escherichia coli glycine cleavage system [PMID 11495998]. In addition, components of the glycine cleavage complex have been characterized in archaea including the T-protein from Pyrococcus horikoshii [PMID 15272174] and the L-protein from halophilic archaebacteria [PMID 6426463, 8655478] (although the role of the L-protein in glycine metabolism in halophiles is unclear [PMID 8655478]). In yeast, studies have been done on the regulation of genes encoding components of the glycine cleavage complex [PMID 12702322]. In humans, non-ketotic hyperglycinemia results from deficiency-causing mutations in the genes encoding P-protein, or T-protein. This autosomal recessively inherited disorder results in accumulation of large amounts of glycine in body fluids such as plasma and cerebrospinal fluid, causing severe neurological symptoms [PMID 16450403] and in [PMID 16051266]. Mutations in gene DLD that encodes L-protein can result in lipoamide dehydrogenase deficiency, a disease with multiple physiological symptoms and significant morbidity [PMID 9934985]. Crystal structures of the components of the glycine cleavage complex have been determined from plant, animal, and bacterial sources. References include: P-protein [PMID 15791207], T-protein [PMID 15272174, 16051266], L-protein [PMID 10806386], and H-protein [PMID 10806386]. The reactions of the glycine cleavage complex are reversible, and also provide a route for glycine biosynthesis (see MetaCyc pathway glycine biosynthesis II).
